Organism: Sphingorhabdus SMR4y, genome GCF_002218195.1 (Alphaproteobacteria); 8 of 16 orthologous groups of one pathway present.

- RpoA, DNA-directed RNA polymerase, alpha subunit/40 kD subunit (COG0202): SPHFLASMR4Y_RS06935 (WP_089132897.1, 352 aa)
- RpoB, DNA-directed RNA polymerase, beta subunit/140 kD subunit (COG0085): SPHFLASMR4Y_RS09840 (WP_313906769.1, 1434 aa)
- RpoC, DNA-directed RNA polymerase, beta' subunit/160 kD subunit (COG0086): SPHFLASMR4Y_RS09845 (WP_089133385.1, 1467 aa)
- RpoD, DNA-directed RNA polymerase, sigma subunit (sigma70/sigma32) (COG0568): SPHFLASMR4Y_RS04385 (WP_089134681.1, 303 aa), SPHFLASMR4Y_RS05135 (WP_089132594.1, 670 aa)
- RpoE, DNA-directed RNA polymerase specialized sigma subunit, sigma24 family (COG1595): SPHFLASMR4Y_RS05765 (WP_089132706.1, 162 aa), SPHFLASMR4Y_RS10710 (WP_089133534.1, 174 aa), SPHFLASMR4Y_RS14130 (WP_089134118.1, 196 aa), SPHFLASMR4Y_RS14135 (WP_089134119.1, 259 aa), SPHFLASMR4Y_RS14555 (WP_260806988.1, 192 aa), SPHFLASMR4Y_RS15405 (WP_313906753.1, 231 aa)
- RpoN, DNA-directed RNA polymerase specialized sigma subunit, sigma54 homolog (COG1508): SPHFLASMR4Y_RS10955 (WP_089133577.1, 501 aa)
- RpoZ, DNA-directed RNA polymerase, subunit K/omega (COG1758): SPHFLASMR4Y_RS16385 (WP_089134505.1, 115 aa)
- FliA, DNA-directed RNA polymerase specialized sigma subunit (COG1191): SPHFLASMR4Y_RS01120 (WP_089131923.1, 239 aa)
Not found in this genome: RpoE (COG3343), RpoEps (COG5503), RpoF (COG1460), RPB5 (COG2012), RPB7 (COG1095), RPB9 (COG1594), RPB11 (COG1761), RPC10 (COG1996)

Pathway or system: RNA polymerase.
